Citrate cycle (TCA cycle) - Bordetella genomosp. 8
KEGG pathway bgv00020
Organism: Bordetella genomosp. 8 (Prokaryotes > Bacteria > Betaproteobacteria > Bordetella)
Genes are placed on KEGG's reference pathway by orthology. The organism may not use every step.
Class: Metabolism > Carbohydrate metabolism

The citrate cycle (TCA cycle, Krebs cycle) is an important aerobic pathway for the final steps of the oxidation of carbohydrates and fatty acids. The cycle starts with acetyl-CoA, the activated form of acetate, derived from glycolysis and pyruvate oxidation for carbohydrates and from beta oxidation of fatty acids. The two-carbon acetyl group in acetyl-CoA is transferred to the four-carbon compound of oxaloacetate to form the six-carbon compound of citrate. In a series of reactions two carbons in citrate are oxidized to CO2 and the reaction pathway supplies NADH for use in the oxidative phosphorylation and other metabolic processes. The pathway also supplies important precursor metabolites including 2-oxoglutarate. At the end of the cycle the remaining four-carbon part is transformed back to oxaloacetate. According to the genome sequence data, many organisms seem to lack genes for the full cycle, but contain genes for specific segments.

## Citrate cycle (TCA cycle, Krebs cycle) (module M00009, complete in this genome)
(1) Acetyl-CoA + Oxaloacetate <=> Citrate. Citrate + CoA <=> Acetyl-CoA + H2O + Oxaloacetate (R00351, EC 2.3.3.1, 2.3.3.5). Catalysed by citrate synthase: CAL12_04520, CAL12_13275, CAL12_13935, CAL12_19240, CAL12_21750, CAL12_24605; 2-methylcitrate synthase: CAL12_19290.
(2) Citrate <=> Isocitrate. Citrate <=> cis-Aconitate + H2O (R01325, EC 4.2.1.3). Catalysed by aconitate hydratase: CAL12_04540, CAL12_08165; aconitate hydratase 2 / 2-methylisocitrate dehydratase: CAL12_19405; aconitate hydratase A / 2-methylisocitrate dehydratase: CAL12_04540, CAL12_08165, CAL12_22885. Then: Isocitrate <=> cis-Aconitate + H2O (R01900, EC 4.2.1.3). Catalysed by aconitate hydratase: CAL12_04540, CAL12_08165; aconitate hydratase 2 / 2-methylisocitrate dehydratase: CAL12_19405; aconitate hydratase A / 2-methylisocitrate dehydratase: CAL12_04540, CAL12_08165, CAL12_22885. Alternatively: Citrate <=> Isocitrate (R01324, EC 4.2.1.3). Catalysed by aconitate hydratase: CAL12_04540, CAL12_08165; aconitate hydratase 2 / 2-methylisocitrate dehydratase: CAL12_19405; aconitate hydratase A / 2-methylisocitrate dehydratase: CAL12_04540, CAL12_08165, CAL12_22885.
(3) Isocitrate => 2-Oxoglutarate. Isocitrate + NADP+ <=> Oxalosuccinate + NADPH + H+ (R01899, EC 1.1.1.42). Catalysed by isocitrate dehydrogenase: CAL12_01480, CAL12_21675. Then: Oxalosuccinate <=> 2-Oxoglutarate + CO2 (R00268, EC 1.1.1.42). Catalysed by isocitrate dehydrogenase: CAL12_01480, CAL12_21675. Alternatively: Isocitrate + NADP+ <=> 2-Oxoglutarate + CO2 + NADPH + H+ (R00267, EC 1.1.1.42). Catalysed by isocitrate dehydrogenase: CAL12_01480, CAL12_21675.
(4) 2-Oxoglutarate + Enzyme N6-(lipoyl)lysine => [Dihydrolipoyllysine-residue succinyltransferase] S-succinyldihydrolipoyllysine. 2-Oxoglutarate + Thiamin diphosphate <=> 3-Carboxy-1-hydroxypropyl-ThPP + CO2 (R00621, EC 1.2.4.2). Catalysed by 2-oxoglutarate dehydrogenase E1 component: CAL12_19220. Then: 3-Carboxy-1-hydroxypropyl-ThPP + Enzyme N6-(lipoyl)lysine <=> [Dihydrolipoyllysine-residue succinyltransferase] S-succinyldihydrolipoyllysine + Thiamin diphosphate (R03316, EC 1.2.4.2). Catalysed by 2-oxoglutarate dehydrogenase E1 component: CAL12_19220. Alternatively: 2-Oxoglutarate + Enzyme N6-(lipoyl)lysine <=> [Dihydrolipoyllysine-residue succinyltransferase] S-succinyldihydrolipoyllysine + CO2 (R01700, EC 1.2.4.2). Catalysed by 2-oxoglutarate dehydrogenase E1 component: CAL12_19220.
(5) [Dihydrolipoyllysine-residue succinyltransferase] S-succinyldihydrolipoyllysine <=> Succinyl-CoA + Enzyme N6-(dihydrolipoyl)lysine. Succinyl-CoA + Enzyme N6-(dihydrolipoyl)lysine <=> CoA + [Dihydrolipoyllysine-residue succinyltransferase] S-succinyldihydrolipoyllysine (R02570, EC 2.3.1.61). Catalysed by 2-oxoglutarate dehydrogenase E2 component (dihydrolipoamide succinyltransferase): CAL12_19215.
(6) Enzyme N6-(dihydrolipoyl)lysine <=> Enzyme N6-(lipoyl)lysine. Enzyme N6-(dihydrolipoyl)lysine + NAD+ <=> Enzyme N6-(lipoyl)lysine + NADH + H+ (R07618, EC 1.8.1.4). Catalysed by dihydrolipoyl dehydrogenase: CAL12_11695, CAL12_11750, CAL12_19210.
(7) Succinyl-CoA <=> Succinate. ATP + Succinate + CoA <=> ADP + Orthophosphate + Succinyl-CoA (R00405, EC 6.2.1.5). Catalysed by succinyl-CoA synthetase alpha subunit: CAL12_09505; succinyl-CoA synthetase beta subunit: CAL12_09500.
(8) Succinate <=> Fumarate. Quinone + Succinate <=> Hydroquinone + Fumarate (R02164, EC 1.3.5.1). Catalysed by succinate dehydrogenase flavoprotein subunit: CAL12_19255; succinate dehydrogenase iron-sulfur subunit: sdhB (CAL12_19250); succinate dehydrogenase cytochrome b subunit: CAL12_19265; succinate dehydrogenase membrane anchor subunit: CAL12_19260; succinate dehydrogenase flavoprotein subunit: CAL12_07845; succinate dehydrogenase iron-sulfur subunit: CAL12_07815; succinate dehydrogenase subunit C: CAL12_07820; succinate dehydrogenase subunit D: CAL12_07825.
(9) Fumarate <=> (S)-Malate. (S)-Malate <=> Fumarate + H2O (R01082, EC 4.2.1.2). Catalysed by fumarate hydratase, class I: CAL12_06365, CAL12_13095; fumarate hydratase, class II: CAL12_06420.
(10) (S)-Malate <=> Oxaloacetate. (S)-Malate + NAD+ <=> Oxaloacetate + NADH + H+ (R00342, EC 1.1.1.37). Catalysed by malate dehydrogenase: CAL12_19285.

## Pyruvate oxidation, pyruvate => acetyl-CoA (module M00307, complete in this genome)
(1) Pyruvate + Thiamin diphosphate => 2-(alpha-Hydroxyethyl)thiamine diphosphate. Pyruvate + Thiamin diphosphate <=> 2-(alpha-Hydroxyethyl)thiamine diphosphate + CO2 (R00014, EC 1.2.4.1). Catalysed by pyruvate dehydrogenase E1 component: CAL12_11740, CAL12_15785.
(2) 2-(alpha-Hydroxyethyl)thiamine diphosphate + Enzyme N6-(lipoyl)lysine <=> [Dihydrolipoyllysine-residue acetyltransferase] S-acetyldihydrolipoyllysine + Thiamin diphosphate (R03270, EC 1.2.4.1). Catalysed by pyruvate dehydrogenase E1 component: CAL12_11740, CAL12_15785.
(3) [Dihydrolipoyllysine-residue acetyltransferase] S-acetyldihydrolipoyllysine <=> Acetyl-CoA + Enzyme N6-(dihydrolipoyl)lysine. Acetyl-CoA + Enzyme N6-(dihydrolipoyl)lysine <=> CoA + [Dihydrolipoyllysine-residue acetyltransferase] S-acetyldihydrolipoyllysine (R02569, EC 2.3.1.12). Catalysed by pyruvate dehydrogenase E2 component (dihydrolipoyllysine-residue acetyltransferase): CAL12_11745.
- Alternative to steps 1-3: Pyruvate => Acetyl-CoA. Pyruvate + CoA + NAD+ <=> Acetyl-CoA + CO2 + NADH + H+ (R00209, EC 1.2.1.104). Catalysed by pyruvate dehydrogenase E1 component: CAL12_11740, CAL12_15785; dihydrolipoyl dehydrogenase: CAL12_11695, CAL12_11750, CAL12_19210; pyruvate dehydrogenase E2 component (dihydrolipoyllysine-residue acetyltransferase): CAL12_11745.
(4) Enzyme N6-(dihydrolipoyl)lysine <=> Enzyme N6-(lipoyl)lysine. Reaction R07618 (CAL12_11695, CAL12_11750, CAL12_19210), as in step 6 of module M00009.

## Further reactions
- Oxaloacetate => Phosphoenolpyruvate. GTP + Oxaloacetate <=> GDP + Phosphoenolpyruvate + CO2 (R00431, EC 4.1.1.32). Catalysed by phosphoenolpyruvate carboxykinase (GTP): CAL12_10990.
- Oxaloacetate => Phosphoenolpyruvate. ITP + Oxaloacetate <=> IDP + Phosphoenolpyruvate + CO2 (R00726, EC 4.1.1.32). Catalysed by phosphoenolpyruvate carboxykinase (GTP): CAL12_10990.

## Modules complete in this genome
- Citrate cycle, first carbon oxidation, oxaloacetate => 2-oxoglutarate (M00010)
- Citrate cycle, second carbon oxidation, 2-oxoglutarate => oxaloacetate (M00011)
- Gluconeogenesis, oxaloacetate => fructose-6P (M00003)
- Citrate cycle (TCA cycle, Krebs cycle) (M00009)
- Pyruvate oxidation, pyruvate => acetyl-CoA (M00307)
- Methylcitrate cycle (M00982)
